Organism: Ovis aries

Ligands in cell-cell communication lists:
DKK1: listed by ConnectomeDB2025; inferred from the human pair; PMID 27322059
DKK3: listed by ConnectomeDB2025; inferred from the human pair; PMID 39571512
FZD8: listed by ConnectomeDB2025; inferred from the human pair; PMID 28893174
SFTPA1 (Pulmonary surfactant-associated protein A): listed by ConnectomeDB2025; inferred from the human pair; PMID 16556726

Receptor: CKAP4